Organism: Flagellimonas allohymeniacidonis. Proteins placed by automatic annotation (unreviewed entries).

Member: 6-carboxytetrahydropterin synthase (EC 4.1.2.50). Genes: EW142_16085 (A0A4Q8QBZ3), EW142_08170 (A0A4Q8QMC2)
  7,8-dihydroneopterin 3'-triphosphate + H2O = 6-carboxy-5,6,7,8-tetrahydropterin + triphosphate + acetaldehyde + 2 H(+) [RHEA:27966]
Member: 7-carboxy-7-deazaguanine synthase (EC 4.3.99.3). Genes: queE (EW142_07355, A0A4Q8QMR5)
  6-carboxy-5,6,7,8-tetrahydropterin + H(+) = 7-carboxy-7-carbaguanine + NH4(+) [RHEA:27974]

Pathway: 7-cyano-7-deazaguanine biosynthesis (purine metabolism) in Flagellimonas allohymeniacidonis.
